Organism: Alistipes onderdonkii WAL 8169 = DSM 19147
Category: Metabolite Pathway / Metabolic
Propagated by homology from SMP0000834

Description
This pathway shows the biosynthesis of methionine, which is an energy-costly process. Lysine biosynthesis produces L-Aspartate-semialdehyde, which later on is catalyzed to L-homoserine by bifunctional aspartokinase (also named homoserine dehydrogenase) 1 and 2. Homoserine is then activated by O-succinylation to form O-succinyl-L-homoserine via homoserine O-succinyltransferase (metA). Combining with L-cysteine, O-succinyl-L-homoserine form L-cystathionine and succinic acid by cystathionine gamma-synthase (metB). Cleavage of L-cystathionine by cystathionine beta-lyase (metC) or Protein MalY(as ) generates two small molecules: homocysteine and 2-aminoprop-2-enoate. Methionine synthase(MetH) or 5-methyltetrahydropteroyltriglutamate--homocysteine methyltransferase(MetE) will catalyzehomocysteine to form the final product: methionine. In E.coli, MetH can only function with existence of cobalamin (Vitamin B12), which can be available in the guy; without cobalamin, MetE will not be repressed so that it will catalyze the methionine. Methionine can be transported out of cell (into periplasmic space) by leucine efflux transporter.

Compounds and other labels in the diagram
2-aminoprop-2-enoate; Coenzyme A; Homocysteine; Hydrogen Ion; L-Aspartate-semialdehyde; L-Cystathionine; L-Cysteine; L-Homoserine; L-Methionine;  N5-methyl--tetrahydropteroyl tri-L-glutamate; NADP; NADPH; O-succinyl-L-homoserine; S-Methylmethionine; Succinic acid; Succinyl-CoA; Tetrahydropteroyltri-L-glutamate

Pathway: Methionine Biosynthesis (SMP0394347)